ARL5B: predicted functional interactions
Reactome functional interaction network. Organism: Homo sapiens.

ARL5B has a predicted functional interaction (classifier score) with ARL5A (0.95), SAR1A (0.92).